Organism: Actinomyces glycerinitolerans. Proteins placed by automatic annotation (unreviewed entries).

Other members. Genes: ACGLYG10_0844 (A0A1M4RXF0)

Pathway: protein glycosylation (protein modification) in Actinomyces glycerinitolerans.
